Organism: Pseudidiomarina gelatinasegens. Proteins placed by automatic annotation (unreviewed entries).

Sub-pathway: glycine from L-threonine
Step 1 of 2: L-threonine 3-dehydrogenase (EC 1.1.1.103). Genes: tdh (EGC76_06900, A0A451GE85)
  L-threonine + NAD(+) = (2S)-2-amino-3-oxobutanoate + NADH + H(+) [RHEA:13161]
Step 2 of 2: glycine C-acetyltransferase (EC 2.3.1.29). Genes: kbl (EGC76_06895, A0A443Z406)
  glycine + acetyl-CoA = (2S)-2-amino-3-oxobutanoate + CoA [RHEA:20736]

Pathway: L-threonine degradation via oxydo-reductase pathway (amino-acid degradation) in Pseudidiomarina gelatinasegens.
